Sulfate assimilation in Polysphondylium violaceum

Class: Sulfur metabolism. Proteins placed by automatic annotation (unreviewed entries).

Member: adenylyl-sulfate kinase (EC 2.7.1.25). Genes: CYY_005244 (A0A8J4PVE5)
  adenosine 5'-phosphosulfate + ATP = 3'-phosphoadenylyl sulfate + ADP + H(+) [RHEA:24152]
